2213046.3 (emmamglass/ProbioticsAndWomensHealth): Butanoate metabolism
Organism: Robertkochia solimangrovi
4 reactions and 3 genes.
The model file names no subsystems; reactions are grouped by the subsystem or pathway that their identifiers have in BiGG, VMH, KEGG or MetaCyc, so a group may be only a fragment of its pathway.
Gene identifiers with a prefix, such as lyg:C1N55_15420, appear to be sequence matches in KEGG and can belong to other species.

1. (S,S)-Butane-2,3-diol:NAD+ oxidoreductase, EC 1.1.1.76
   (S,S)-2,3-Butanediol + NAD ⇌ NADH + H+ + ACTN  (cytosol)
   Genes: lyg:C1N55_15420 or amyc:CU254_30915

2. Acetoin:NAD+ oxidoreductase, EC 1.1.1.-, 1.1.1.304, 1.1.1.5
   ACTN + NAD ⇌ DTYL + NADH + H+  (cytosol)
   Genes: lyg:C1N55_15420 or amyc:CU254_30915

3. (R)-Acetoin:NAD+ oxidoreductase, EC 1.1.1.303
   (-)-acetoin + NAD ⇌ NADH + H+ + DTYL  (cytosol)
   Genes: lyg:C1N55_15420 or fpf:DCC35_13095

4. (R,R)-Butane-2,3-diol:NAD+ oxidoreductase, EC 1.1.1.4
   BDOH + NAD ⇌ NADH + H+ + ACTN  (cytosol)
   Genes: lyg:C1N55_15420 or fpf:DCC35_13095